Organism: Rattus norvegicus (translated from human by orthology)

Regulation collected from pathway and interaction resources:
- Smurf1 inhibits [this gene product] [BioGRID, HPRD, KEGG, SIGNOR, Wang; PMID 29950561, 11278251, 22298955]
- Map3k7 (Mitogen-activated protein kinase kinase kinase 7) acts on [this gene product] [BioGRID, HPRD, InnateDB, PhosphoPoint, Wang; PMID 10748100, 11737269]
- A0A0G2K9I8 inhibits [this gene product] [SignaLink3; PMID 23747011]
- A0A8I5ZXN2 acts on [this gene product] [HPRD, PhosphoPoint; PMID 15761153]
- Creb1 (Cyclic AMP-responsive element-binding protein 1) activates [this gene product] [SPIKE; PMID 20864035]
- Prkx activates [this gene product] [IntAct, PhosphoSite, SIGNOR, dbPTM, iPTMnet; PMID 16491121]
- Prmt1 inhibits [this gene product] [SignaLink3; PMID 23747011]
- Tgfbr1 activates [this gene product] [Cui2007, HPRD, NetPath, PhosphoPoint, SPIKE, Wang; PMID 9335505]
- Ube2o inhibits [this gene product] [SIGNOR, SignaLink3; PMID 23455153]
- Signalling regulators without a cited paper, each activates [this gene product]: A6JGS6, Mknk2, Tgfb1, Tgfb3, Tgfbr2 [Wang]
- Smad1 induces transcription of [this gene product] [ExTRI, NTNU.Curated, RegNetwork, SIGNOR, TRED, DoRothEA confidence D; PMID 10692396, 17215250, 22072987, 22219353]
- Smad5 (SMAD family member 5) induces transcription of [this gene product] [GEREDB, SIGNOR; PMID 10692396, 16436528, 22219353]
- Creb1 (Cyclic AMP-responsive element-binding protein 1) induces transcription of [this gene product] [ExTRI, NTNU.Curated, TRRUST, DoRothEA confidence D; PMID 14755548]
- Runx1 induces transcription of [this gene product] [ExTRI, Pavlidis2021; PMID 21576367]
- Transcription factors without a cited paper, each regulates transcription of [this gene product]: Smad3 [JASPAR, RegNetwork, TRED, DoRothEA confidence C]; Smad4 [JASPAR, ReMap, RegNetwork, TRED, DoRothEA confidence B]
- Binding partners, no direction known: A0A0G2JSI8 [Cui2007, Wang]; A0A8I5Y0P5 [HPRD, Lit-BM-17, SPIKE, Wang; PMID 15231748, 15761153, 15221015, 24850914]; Runx2 [HPRD, SPIKE; PMID 16299379, 17145710]; Stambp [HPRD, Lit-BM-17; PMID 11483516]; Strap [CancerCellMap, Cui2007, HPRD, NetPath, Wang; PMID 10757800]

Target: Smad6
Identifier: D3ZAQ2